# Phenylalanine metabolism - Chenopodium quinoa (quinoa)
KEGG pathway cqi00360
Organism: Chenopodium quinoa (quinoa) (Eukaryotes > Plants > Eudicots > Goosefoot family)
Projected from a reference pathway through KEGG orthologs, so not all of it need apply to this organism.
Only part of this genome's gene assignments is listed here.
Class: Metabolism > Amino acid metabolism

[Reactions]
  5-Carboxy-2-pentenoyl-CoA => (3S)-3-Hydroxyadipyl-CoA. 5-Carboxy-2-pentenoyl-CoA + H2O <=> (3S)-3-Hydroxyadipyl-CoA (R06942, EC 4.2.1.17). Catalysed by enoyl-CoA hydratase: 110697293, 110738220.
  (3S)-3-Hydroxyadipyl-CoA => 3-Oxoadipyl-CoA. (3S)-3-Hydroxyadipyl-CoA + NAD+ <=> 3-Oxoadipyl-CoA + NADH + H+ (R06941, EC 1.1.1.157). Catalysed by 3-hydroxybutyryl-CoA dehydrogenase: 110690302.
  Phenylpyruvate <=> L-Phenylalanine. L-Phenylalanine + 2-Oxoglutarate <=> Phenylpyruvate + L-Glutamate (R00694, EC 2.6.1.1, 2.6.1.5, 2.6.1.9). Catalysed by aspartate aminotransferase, chloroplastic: 110705751, 110733645; tyrosine aminotransferase: 110683880, 110686958, 110700147, 110700148, 110732609; histidinol-phosphate aminotransferase: 110714170, 110725264; aspartate aminotransferase, cytoplasmic: 110691006, 110702107, 110705616, 110707768; aspartate aminotransferase, mitochondrial: 110699711, 110719128; bifunctional aspartate aminotransferase and glutamate/aspartate-prephenate aminotransferase: 110701458, 110736023.
  Phenylpyruvate <=> 2-Hydroxy-3-phenylpropenoate (R01378, EC 5.3.2.1). Catalysed by phenylpyruvate tautomerase: 110734720.
  2-Phenylacetamide => Phenylacetic acid. 2-Phenylacetamide + H2O <=> Phenylacetic acid + Ammonia (R02540, EC 3.5.1.4). Catalysed by amidase: 110736932, 110737067, 110739617.
  L-Phenylalanine => trans-Cinnamate. L-Phenylalanine <=> trans-Cinnamate + Ammonia (R00697, EC 4.3.1.24). Catalysed by phenylalanine ammonia-lyase: 110697690, 110724960.
  L-Phenylalanine => Phenethylamine. L-Phenylalanine <=> Phenethylamine + CO2 (R00699, EC 4.1.1.28). Catalysed by aromatic-L-amino-acid/L-tryptophan decarboxylase: 110689692.
  Phenethylamine <=> Phenylacetaldehyde. Phenethylamine + Oxygen + H2O <=> Phenylacetaldehyde + Ammonia + Hydrogen peroxide (R02613, EC 1.4.3.21). Catalysed by primary-amine oxidase: 110684851, 110692771, 110699680, 110709299, 110712357, 110713448, 110732717.
